PHAs Metabolism in Ferrovum myxofaciens P3G
Subsystem of EMBL GEMs Ferrovum myxofaciens P3G, a genome-scale metabolic model of Ferrovum myxofaciens P3G. It holds 10 reactions and 1 gene.
The model file names no subsystems; reactions are grouped by the subsystem or pathway that their identifiers have in BiGG, VMH, KEGG or MetaCyc, so a group may be only a fragment of its pathway.

reaction | equation | compartment | EC | gene rule | PMID
3HAACOAT100: 3 Hydroxyacyl ACPCoA Transacylase | (R)-3-Hydroxydecanoyl-[acyl-carrier protein] + CoA ⇌ Acyl carrier protein + (R)-Hydroxydecanoyl-CoA | cytosol | - | - | -
3HAACOAT120: 3 Hydroxyacyl ACPCoA Transacylase | (R)-3-Hydroxydodecanoyl-[acyl-carrier protein] + CoA ⇌ Acyl carrier protein + (R)-3-Hydroxydodecanoyl-CoA | cytosol | - | - | -
3HAACOAT140: 3 Hydroxyacyl ACPCoA Transacylase | (R)-3-Hydroxytetradecanoyl-[acyl-carrier protein] + CoA ⇌ Acyl carrier protein + (R)-3-hydroxytetradecanoyl-coa | cytosol | - | - | -
3HAACOAT60: 3 Hydroxyacyl ACPCoA Transacylase | (R)-3-Hydroxyhexanoyl-[acyl-carrier protein] + CoA ⇌ Acyl carrier protein + (R)-Hydroxyhexanoyl-CoA | cytosol | - | - | -
3HAACOAT80: 3 Hydroxyacyl ACPCoA Transacylase | (R)-3-Hydroxyoctanoyl-[acyl-carrier protein] + CoA ⇌ Acyl carrier protein + (R)-Hydroxyoctanoyl-CoA | cytosol | - | - | -
RHACOAR80: 3R  3 Hydroxyacyl CoANADP oxidoreductase | 3-Oxooctanoyl-CoA + H+ + NADPH ⇌ NADP+ + (R)-Hydroxyoctanoyl-CoA | cytosol | 1.1.1.36 | WP_031597033.1 | -
RHACOAR60: 3R  3 Hydroxyacyl CoANADP oxidoreductase | 3-Oxohexanoyl-CoA + H+ + NADPH ⇌ NADP+ + (R)-Hydroxyhexanoyl-CoA | cytosol | 1.1.1.36 | WP_031597033.1 | -
RHACOAR140: 3R  3 Hydroxyacyl CoANADP oxidoreductase | 3-Oxotetradecanoyl-CoA + H+ + NADPH ⇌ NADP+ + (R)-3-hydroxytetradecanoyl-coa | cytosol | 1.1.1.36 | WP_031597033.1 | -
RHACOAR120: R  Hydroxyacyl CoANADP oxidoreductase | 3-Oxododecanoyl-CoA + H+ + NADPH ⇌ NADP+ + (R)-3-Hydroxydodecanoyl-CoA | cytosol | - | WP_031597033.1 | -
RHACOAR100: 3R  3 Hydroxyacyl CoANADP oxidoreductase | 3-Oxodecanoyl-CoA + H+ + NADPH ⇌ NADP+ + (R)-Hydroxydecanoyl-CoA | cytosol | 1.1.1.36 | WP_031597033.1 | -